Valine, leucine and isoleucine degradation in Nautella italica CECT 7645
Subsystem of EMBL GEMs Nautella italica CECT 7645, a genome-scale metabolic model of Nautella italica CECT 7645. It holds 3 reactions and 2 genes.
The model file names no subsystems; reactions are grouped by the subsystem or pathway that their identifiers have in BiGG, VMH, KEGG or MetaCyc, so a group may be only a fragment of its pathway.

1. 2 Methylprop 2 enoyl CoA  2 Methylbut 2 enoyl CoA, EC 4.2.1.17
   H2O + Trans-2-Methylbut-2-enoyl-CoA ⇌ (S)-3-Hydroxy-2-methylbutyryl-CoA  (cytosol)
   Genes: WP_050685888.1

2. 3 hydroxyacyl CoA dehydrogenase  2 Methylacetoacetyl CoA, EC 1.1.1.35
   NAD+ + (S)-3-Hydroxy-2-methylbutyryl-CoA ⇌ H+ + NADH + 2-Methyl-3-acetoacetyl-CoA  (cytosol)

3. 2-Methylacetyl-CoA thiolase, EC 2.3.1.9
   CoA + 2-Methyl-3-acetoacetyl-CoA → Acetyl-CoA + Propanoyl-CoA  (cytosol)
   Genes: WP_037302984.1

Genes: WP_050685888.1, WP_037302984.1